Gluconeogenesis in Defluviitalea raffinosedens

Class: Carbohydrate biosynthesis. Proteins placed by automatic annotation (unreviewed entries).

Member: fructose-bisphosphatase (EC 3.1.3.11). Genes: fbp (GND95_01345, A0A7C8LRL4)
  beta-D-fructose 1,6-bisphosphate + H2O = beta-D-fructose 6-phosphate + phosphate [RHEA:11064]
Member: glucose-6-phosphate isomerase (EC 5.3.1.9). Genes: pgi (GND95_03020, A0A7C8HFJ8)
  alpha-D-glucose 6-phosphate = beta-D-fructose 6-phosphate [RHEA:11816]
Member: triose-phosphate isomerase (EC 5.3.1.1). Genes: tpiA (GND95_13940, A0A7C8LHS5)
  D-glyceraldehyde 3-phosphate = dihydroxyacetone phosphate [RHEA:18585]
Member: phosphoenolpyruvate carboxykinase (ATP) (EC 4.1.1.49). Genes: GND95_13715 (A0A7C8HFY8)
  oxaloacetate + ATP = phosphoenolpyruvate + ADP + CO2 [RHEA:18617]
Member: L-serine ammonia-lyase (EC 4.3.1.17). Genes: sdaAB (GND95_08145, A0A7C8LCD8)
  L-serine = pyruvate + NH4(+) [RHEA:19169]
